# Magi1
Organism: Mus musculus (translated from human by orthology)
Identifier: E9PZ12

Regulation collected from pathway and interaction resources:
- Phosphorylation at Ser505 by Rps6ka1 [PhosphoSite, SIGNOR; PMID 30944250]